A KEGG organism pathway
Organism: Borrelia hermsii DAH (Prokaryotes > Bacteria > Spirochaetota > Borrelia)
Projected from a reference pathway through KEGG orthologs, so not all of it need apply to this organism.

## Reactions
  3-Phospho-D-glycerate => 3-Phospho-D-glyceroyl phosphate. ATP + 3-Phospho-D-glycerate <=> ADP + 3-Phospho-D-glyceroyl phosphate (R01512, EC 2.7.2.3). Catalysed by phosphoglycerate kinase: BH0056.
  3-Phospho-D-glyceroyl phosphate => D-Glyceraldehyde 3-phosphate. D-Glyceraldehyde 3-phosphate + Orthophosphate + NAD+ <=> 3-Phospho-D-glyceroyl phosphate + NADH + H+ (R01061, EC 1.2.1.12). Catalysed by glyceraldehyde 3-phosphate dehydrogenase (phosphorylating): BH0057.
  D-Glyceraldehyde 3-phosphate <=> Glycerone phosphate (R01015, EC 5.3.1.1). Catalysed by triosephosphate isomerase (TIM): BH0055.
  D-Glyceraldehyde 3-phosphate + Glycerone phosphate => D-Fructose 1,6-bisphosphate. D-Fructose 1,6-bisphosphate <=> Glycerone phosphate + D-Glyceraldehyde 3-phosphate (R01068, EC 4.1.2.13). Catalysed by fructose-bisphosphate aldolase, class II: BH0445.
  D-Erythrose 4-phosphate + Glycerone phosphate => Sedoheptulose 1,7-bisphosphate. Sedoheptulose 1,7-bisphosphate <=> Glycerone phosphate + D-Erythrose 4-phosphate (R01829, EC 4.1.2.13). Catalysed by fructose-bisphosphate aldolase, class II: BH0445.
  D-Ribose 5-phosphate <=> D-Ribulose 5-phosphate (R01056, EC 5.3.1.6). Catalysed by ribose 5-phosphate isomerase A: BH0657.

This pathway is Carbon fixation in photosynthetic organisms - Borrelia hermsii DAH.
KEGG pathway bhr00710
Class: Metabolism > Energy metabolism
